Organism: Arenibacter palladensis. Proteins placed by automatic annotation (unreviewed entries).

Sub-pathway: L-lactaldehyde and glycerone phosphate from L-fucose
Step 1 of 3: L-fucose isomerase (EC 5.3.1.25). Genes: fucI (SAMN03080594_101177, A0A1M4T842)
  L-fucose = L-fuculose [RHEA:17233]

Pathway: L-fucose degradation (carbohydrate degradation) in Arenibacter palladensis.
